Ligand: RAE1
Organism: Bos taurus
Protein name: mRNA export factor

Receptors in cell-cell communication lists:
KLRK1: listed by ConnectomeDB2025; inferred from the human pair; PMID 10894171